Apoptosis - multiple species - Pleurodeles waltl (Iberian ribbed newt)
KEGG pathway pwl04215
Organism: Pleurodeles waltl (Iberian ribbed newt) (Eukaryotes > Animals > Amphibians > Caudata)
Genes are placed on KEGG's reference pathway by orthology. The organism may not use every step.
Class: Cellular Processes > Cell growth and death

Interactions and regulation (reference wiring, genes placed by orthology)
- TNFRSF1A activates FADD.
- FADD activates CASP8/138285741 [CASP8].
- CASP8/138285741 [CASP8] activates 138265983 [CASP7] group (138265983 [CASP7], 138265984 [CASP7], 138300241 [CASP7], 138300242 [CASP7], 138300243 [CASP7]).
- BID/BCL2L11 inhibits BCL2/BCL2L1.
- BCL2/BCL2L1 inhibits BAX and BAK1.
- DIABLO inhibits XIAP group (XIAP, 138248638 [BIRC2_3], 138257969 [BIRC5], 138258076 [BIRC5]).
- XIAP group inhibits CASP9, 138265983 [CASP7] group and CASP3.
- CASP9 activates 138265983 [CASP7] group and CASP3.
- HTRA2 inhibits XIAP group.
- 138286494 [SEPT4] inhibits XIAP group.
- CYCS activates 138286693 [APAF1].
- 138286693 [APAF1] activates CASP9.
- MAPK10/MAPK8 indirectly activates 138286693 [APAF1].
- BIRC7/138266949 [BIRC7_8] inhibits 138265983 [CASP7] group.
- NGFR/138261682 [NGFR] activates FADD.
- BCL2L1 inhibits BAK1.

Genes
- 138286693: apoptotic protease-activating factor [K02084]
- BAX (138246374): apoptosis regulator BAX [K02159]
- BCL2 (138279954): apoptosis regulator Bcl-2 [K02161]
- CASP3 (138245675): (RefSeq) caspase-3 [K02187; EC 3.4.22.56]
- FADD (138283793): FAS-associated death domain protein [K02373]
- BOK (138265694): Bcl-2-related ovarian killer protein [K02561]
- 138261682: tumor necrosis factor receptor superfamily member 16 [K02583]
- NGFR (138299514): tumor necrosis factor receptor superfamily member 16 [K02583]
- TNFRSF1A (138303749): tumor necrosis factor receptor superfamily member 1A [K03158]
- 138265983: caspase-3-like [K04397; EC 3.4.22.60]
- 138265984: caspase-3-like [K04397; EC 3.4.22.60]
- 138300241: caspase-7-like [K04397; EC 3.4.22.60]
- 138300242: caspase-7-like [K04397; EC 3.4.22.60]
- 138300243: caspase-7-like [K04397; EC 3.4.22.60]
- CASP8 (138285739): (RefSeq) caspase-8 isoform X1 [K04398; EC 3.4.22.61]
- 138285741: caspase-8-like isoform X1 [K04398; EC 3.4.22.61]
- CASP9 (138300650): (RefSeq) caspase-9 isoform X1 [K04399; EC 3.4.22.62]
- MAPK10 (138296740): mitogen-activated protein kinase 8/9/10 (c-Jun N-terminal kinase) [K04440; EC 2.7.11.24]
- MAPK8 (138300954): mitogen-activated protein kinase 8/9/10 (c-Jun N-terminal kinase) [K04440; EC 2.7.11.24]
- BCL2L1 (138303862): (RefSeq) bcl-2-like protein 1 isoform X1 [K04570]
- XIAP (138262123): (RefSeq) E3 ubiquitin-protein ligase XIAP isoform X1 [K04725; EC 2.3.2.27]
- BID (138287546): BH3 interacting domain death agonist [K04726]
- BECN1 (138299468): beclin [K08334]
- HTRA2 (138249339): (RefSeq) serine protease HTRA2, mitochondrial isoform X1 [K08669; EC 3.4.21.108]
- 138257969: baculoviral IAP repeat-containing protein 5.1-like [K08731]
- 138258076: baculoviral IAP repeat-containing protein 5.1-like [K08731]
- CYCS (138262271): cytochrome c [K08738]
- DIABLO (138266298): diablo [K10522]
- BIRC6 (138295994): (RefSeq) baculoviral IAP repeat-containing protein 6 isoform X1 [K10586; EC 2.3.2.23]
- BAK1 (138300033): Bcl-2 homologous antagonist/killer [K14021]
- 138248638: inhibitor of apoptosis protein-like [K16060]
- 138266949: baculoviral IAP repeat-containing protein 7-B-like [K16061]
- BIRC7 (138303785): (RefSeq) baculoviral IAP repeat-containing protein 7 isoform X1 [K16061]
- BCL2L11 (138296002): Bcl-2-like protein 11 [K16341]
- 138286494: septin 4 [K16943]
